Organism: Arabidopsis thaliana
Source: MapMan bin assignment (PLAZA 5.0)

Genes assigned to this bin (2):
- MEE34 (Mov34/MPN/PAD-1 family protein)
- RPN8A (RP non-ATPase subunit 8A)

MapMan bin: Protein homeostasis > ubiquitin-proteasome system > 26S proteasome > 19S regulatory particle > non-ATPase components > regulatory component RPN8
Identifier: 19.2.5.2.2.7
Parent bin: Protein homeostasis > ubiquitin-proteasome system > 26S proteasome > 19S regulatory particle > non-ATPase components
